A KEGG organism pathway
Organism: Blastochloris tepida (Prokaryotes > Bacteria > Alphaproteobacteria > Blastochloris)
Genes are placed on KEGG's reference pathway by orthology. The organism may not use every step.

[Genes]
BLTE_34960: hypothetical protein [K01934; EC 6.3.3.2]
folA (BLTE_00600): dihydrofolate reductase [K00287; EC 1.5.1.3]
glyA (BLTE_21200): serine hydroxymethyltransferase [K00600; EC 2.1.2.1]
thyA (BLTE_00620): thymidylate synthase [K00560; EC 2.1.1.45]
metH (BLTE_21810): methionine synthase [K00548; EC 2.1.1.13]

The pathway described above: Folate transport and metabolism - Blastochloris tepida
KEGG pathway blag04981
Class: Organismal Systems > Digestive system
